MapMan bin: Chromatin organisation > chromatin structure
Species: Beta vulgaris subsp. vulgaris
Database: MapMan bin assignment (MapMan store resource 534)
Identifier: 12.1
Parent bin: Chromatin organisation
Child terms with annotated genes: Chromatin organisation > chromatin structure > DNA wrapping (33); Chromatin organisation > chromatin structure > DNA bridging (3); Chromatin organisation > chromatin structure > DNA bending (7); Chromatin organisation > chromatin structure > structure modulation (2)

Chromatin organisation > chromatin structure > DNA wrapping (33):
bv4_083040_yyiy, bv1_006420_oxmt, bv4_075650_krda, bv9_210490_iygj, bv_015930_ijrr, bv4_086410_dhew, bv7_174370_yeak, bv3_061320_gftj, bv4_092250_uawm, bv3_068420_wksi, bv4_086420_hqgp, bv4_072180_czfn, bv5_125930_udai, bv4_091950_czwe, bv1_005040_jdsz, bv9_225370_znnz, bv4_086350_pcmw, bv8_186650_iaui, bv5_125910_ptof, bv7_174430_ipgp, bv9_220210_qaqg, bv7_174280_iwyi, bv5_125920_edia, bv7_174390_koiq, bv9_220200_cmrs,
bv7_174410_icnd, bv4_072160_ghnj, bv7_174420_caqy, bv6_129930_fjun, bv1_011610_eyff, bv7_161360_uood, bv_042900_xnax, bv5_120160_jpsi

Chromatin organisation > chromatin structure > DNA bridging (3):
- bv5_115670_jkio
- bv5_120470_rpxp
- bv6_129940_nmnx

Chromatin organisation > chromatin structure > DNA bending (7):
- bv1_020520_nfkd
- bv9_202370_fcup
- bv5_099210_xfea
- bv3_065800_axsn
- bv3_058900_wddx
- bv_003090_crmh
- bv1_023310_kgmn

Chromatin organisation > chromatin structure > structure modulation (2):
bv5_112730_efik bv4_090260_jkez
